A KEGG organism pathway
Organism: Ahrensia marina (Prokaryotes > Bacteria > Alphaproteobacteria > Ahrensia)
The steps and any description are KEGG's general ones. This genome's genes are matched to them by orthology.

Reaction sequence 1
(1) D-Fructose 6-phosphate => D-Glucosamine 6-phosphate. L-Glutamine + D-Fructose 6-phosphate <=> L-Glutamate + D-Glucosamine 6-phosphate (R00768, EC 2.6.1.16). Catalysed by glutamine---fructose-6-phosphate transaminase (isomerizing): ABWH92_12700, ABWH92_12745, glmS (ABWH92_15295).
(2) D-Glucosamine 6-phosphate <=> alpha-D-Glucosamine 1-phosphate. alpha-D-Glucosamine 1-phosphate <=> D-Glucosamine 6-phosphate (R02060, EC 5.4.2.10). Catalysed by phosphoglucosamine mutase: glmM (ABWH92_08190).
(3) alpha-D-Glucosamine 1-phosphate => N-Acetyl-alpha-D-glucosamine 1-phosphate. Acetyl-CoA + alpha-D-Glucosamine 1-phosphate <=> CoA + N-Acetyl-alpha-D-glucosamine 1-phosphate (R05332, EC 2.3.1.157). Catalysed by bifunctional UDP-N-acetylglucosamine pyrophosphorylase / glucosamine-1-phosphate N-acetyltransferase: glmU (ABWH92_15300).
(4) N-Acetyl-alpha-D-glucosamine 1-phosphate => UDP-N-acetyl-alpha-D-glucosamine. UTP + N-Acetyl-alpha-D-glucosamine 1-phosphate <=> Diphosphate + UDP-N-acetyl-alpha-D-glucosamine (R00416, EC 2.7.7.23). Catalysed by bifunctional UDP-N-acetylglucosamine pyrophosphorylase / glucosamine-1-phosphate N-acetyltransferase: glmU.
(5) UDP-N-acetyl-alpha-D-glucosamine => UDP-N-acetyl-3-(1-carboxyvinyl)-D-glucosamine. Phosphoenolpyruvate + UDP-N-acetyl-alpha-D-glucosamine <=> UDP-N-acetyl-3-(1-carboxyvinyl)-D-glucosamine + Orthophosphate (R00660, EC 2.5.1.7). Catalysed by UDP-N-acetylglucosamine 1-carboxyvinyltransferase: murA (ABWH92_02045).
(6) UDP-N-acetyl-3-(1-carboxyvinyl)-D-glucosamine => UDP-N-acetylmuramate. UDP-N-acetylmuramate + NAD+ <=> UDP-N-acetyl-3-(1-carboxyvinyl)-D-glucosamine + NADH + H+ (R03191, EC 1.3.1.98). Catalysed by UDP-N-acetylmuramate dehydrogenase: murB (ABWH92_11025). Alternatively: UDP-N-acetylmuramate + NADP+ <=> UDP-N-acetyl-3-(1-carboxyvinyl)-D-glucosamine + NADPH + H+ (R03192, EC 1.3.1.98). Catalysed by UDP-N-acetylmuramate dehydrogenase: murB.

Reaction sequence 2
(1) alpha-D-Glucose => alpha-D-Glucose 6-phosphate. ATP + alpha-D-Glucose <=> ADP + alpha-D-Glucose 6-phosphate (R01786, EC 2.7.1.2). Catalysed by glucokinase: ABWH92_02420.
(2) alpha-D-Glucose 6-phosphate <=> D-Glucose 1-phosphate. D-Glucose 1-phosphate <=> alpha-D-Glucose 6-phosphate (R00959, EC 5.4.2.2). Catalysed by phosphomannomutase / phosphoglucomutase: ABWH92_02510.
(3) D-Glucose 1-phosphate <=> UDP-glucose. UTP + D-Glucose 1-phosphate <=> Diphosphate + UDP-glucose (R00289, EC 2.7.7.9). Catalysed by UTP--glucose-1-phosphate uridylyltransferase: galU (ABWH92_04925).

Reaction sequence 3
(1) D-Fructose 6-phosphate <=> D-Mannose 6-phosphate. D-Mannose 6-phosphate <=> D-Fructose 6-phosphate (R00772, EC 5.3.1.8). Catalysed by mannose-1-phosphate guanylyltransferase / mannose-6-phosphate isomerase: ABWH92_04630, ABWH92_14990.
(2) D-Mannose 6-phosphate <=> D-Mannose 1-phosphate (R01818, EC 5.4.2.8). Catalysed by phosphomannomutase / phosphoglucomutase: ABWH92_02510.
(3) D-Mannose 1-phosphate <=> GDP-mannose. GTP + D-Mannose 1-phosphate <=> Diphosphate + GDP-mannose (R00885, EC 2.7.7.13). Catalysed by mannose-1-phosphate guanylyltransferase / mannose-6-phosphate isomerase: ABWH92_04630, ABWH92_14990.

Reaction sequence 4
(1) UDP-glucose => UDP-glucuronate. UDP-glucose + H2O + 2 NAD+ <=> UDP-glucuronate + 2 NADH + 2 H+ (R00286, EC 1.1.1.22). Catalysed by UDPglucose 6-dehydrogenase: ABWH92_18135.
(2) UDP-glucuronate <=> UDP-D-galacturonate (R01385, EC 5.1.3.6). Catalysed by UDP-glucuronate 4-epimerase: ABWH92_18130.

Reaction sequence 5 (genes listed for only part of it)
(1) 1,6-Anhydro-N-acetyl-beta-muramate => N-Acetylmuramic acid 6-phosphate. ATP + 1,6-Anhydro-N-acetyl-beta-muramate + H2O <=> ADP + N-Acetylmuramic acid 6-phosphate (R12755, EC 2.7.1.170). Catalysed by anhydro-N-acetylmuramic acid kinase: ABWH92_14515.
(2) N-Acetylmuramic acid 6-phosphate => N-Acetylmuramate. Reaction R11785. No gene is listed for this step.
(3) N-Acetylmuramate => N-Acetylmuramic acid alpha-1-phosphate. N-Acetylmuramate + ATP <=> N-Acetylmuramic acid alpha-1-phosphate + ADP (R11024, EC 2.7.1.221). Catalysed by N-acetylmuramate 1-kinase: tsaE (ABWH92_03365).
(4) N-Acetylmuramic acid alpha-1-phosphate => UDP-N-acetylmuramate. N-Acetylmuramic acid alpha-1-phosphate + UTP <=> UDP-N-acetylmuramate + Diphosphate (R11025, EC 2.7.7.99). Catalysed by N-acetyl-alpha-D-muramate 1-phosphate uridylyltransferase: ABWH92_03360.

Further reactions
  UDP-glucose <=> UDP-alpha-D-galactose (R00291, EC 5.1.3.2). Catalysed by UDP-glucose 4-epimerase: galE (ABWH92_04920).
  D-Glucosamine 6-phosphate => D-Fructose 6-phosphate. D-Glucosamine 6-phosphate + H2O <=> D-Fructose 6-phosphate + Ammonia (R00765, EC 3.5.99.6). Catalysed by glucosamine-6-phosphate deaminase: nagB (ABWH92_08830).
  N-Acetyl-D-glucosamine 6-phosphate => D-Glucosamine 6-phosphate. N-Acetyl-D-glucosamine 6-phosphate + H2O <=> D-Glucosamine 6-phosphate + Acetate (R02059, EC 3.5.1.25). Catalysed by N-acetylglucosamine-6-phosphate deacetylase: nagA (ABWH92_08825).
  N-Acetyl-D-glucosamine => N-Acetyl-alpha-D-glucosamine 1-phosphate. N-Acetyl-D-glucosamine + ATP <=> N-Acetyl-alpha-D-glucosamine 1-phosphate + ADP (R08968, EC 2.7.1.162, 2.7.1.-). Catalysed by N-acetylmuramate 1-kinase: tsaE.
  Chitobiose => N-Acetyl-D-glucosamine. Chitobiose + H2O <=> 2 N-Acetyl-D-glucosamine (R00022, EC 3.2.1.52). Catalysed by beta-N-acetylhexosaminidase: nagZ (ABWH92_15505).
  alpha-D-Glucose 6-phosphate <=> beta-D-Fructose 6-phosphate (R02740, EC 5.3.1.9). Catalysed by glucose-6-phosphate isomerase: pgi (ABWH92_03070); glucose-6-phosphate isomerase, archaeal: ABWH92_06820.
  alpha-D-Glucose 6-phosphate <=> D-Fructose 6-phosphate (R13199, EC 5.3.1.9). Catalysed by glucose-6-phosphate isomerase: pgi; glucose-6-phosphate isomerase, archaeal: ABWH92_06820.
  D-Glucose 1-phosphate => dTDP-glucose. dTTP + D-Glucose 1-phosphate <=> Diphosphate + dTDP-glucose (R02328, EC 2.7.7.24). Catalysed by glucose-1-phosphate thymidylyltransferase: rfbA (ABWH92_01200).
  D-Mannose => D-Mannose 6-phosphate. Protein N(pi)-phospho-L-histidine + D-Mannose <=> Protein histidine + D-Mannose 6-phosphate (R02630, EC 2.7.1.191). Catalysed by mannose PTS system EIIA component: ABWH92_01790.
  GDP-mannose => GDP-D-mannuronate. GDP-mannose + H2O + 2 NAD+ <=> GDP-D-mannuronate + 2 NADH + 2 H+ (R00880, EC 1.1.1.132). Catalysed by GDP-mannose 6-dehydrogenase: ABWH92_04635.
  D-Fructose => D-Fructose 6-phosphate. ATP + D-Fructose <=> ADP + D-Fructose 6-phosphate (R00760, EC 2.7.1.4). Catalysed by fructokinase: ABWH92_03080, ABWH92_06770.

Name of this pathway: Amino sugar and nucleotide sugar metabolism - Ahrensia marina
KEGG pathway amax00520
Class: Metabolism > Glycan biosynthesis and metabolism

Modules complete in this genome
  UDP-Glc biosynthesis, Glc => UDP-Glc (M00549)
  UDP-GlcNAc biosynthesis, prokaryotes, Fru-6P => UDP-GlcNAc (M00909)
  UDP-MurNAc biosynthesis, Fru-6P => UDP-MurNAc (M00995)
  UDP-GlcA/GalA biosynthesis, UDP-Glc => UDP-GlcA => UDP-GalA (M00999)
  GDP-Man biosynthesis, Fru-6P => GDP-Man (M01000)
